Carbohydrate-active enzymes of one genome, by CAZy family (locus or protein name [GenBank protein]).
Glycoside Hydrolases (GH) in 59 proteins; GlycosylTransferases (GT) in 39 proteins; Polysaccharide Lyases (PL) in 5 proteins; Carbohydrate Esterases (CE) in 8 proteins; Carbohydrate-Binding Modules (CBM) in 7 proteins

GH1 (1): ACHMW8_10875 [XJN99093.1]
GH2 (1): ACHMW8_13885 [XJN99528.1]
GH3 (5): ACHMW8_10645 [XJN99055.1]; ACHMW8_10640 [XJN99054.1]; ACHMW8_15120 [XJN95381.1]; ACHMW8_02575 [XJN97794.1]; ACHMW8_02750 [XJN99557.1]
GH10 (1): ACHMW8_02525 [XJN97789.1]
GH13 (2): ACHMW8_26325 [XJN97156.1]; ACHMW8_26320 [XJN97155.1]
GH15 (1): ACHMW8_17140 [XJN95681.1]
GH18+CE4+GT2 (1): ACHMW8_09925 [XJN98948.1]
GH19 (1): ACHMW8_18155 [XJN95846.1]
GH20 (1): ACHMW8_04255 [XJN98071.1]
GH23 (7): ACHMW8_26920 [XJN97253.1]; ACHMW8_24280 [XJN96829.1]; ACHMW8_04025 [XJN98028.1]; ACHMW8_00585 [XJN97475.1]; ACHMW8_23610 [XJN96723.1]; ACHMW8_22500 [XJN99761.1]; ACHMW8_21990 [XJN96468.1]
GH24 (3): ACHMW8_25715 (SpmX) [XJN97060.1]; ACHMW8_26345 [XJN97160.1]; ACHMW8_20155 [XJN96157.1]
GH26 (1): ACHMW8_22160 [XJN96500.1]
GH27+CBM51 (1): ACHMW8_08865 [XJN98773.1]
GH28 (3): ACHMW8_25540 [XJN97034.1]; ACHMW8_14110 [XJN95224.1]; ACHMW8_14120 [XJN99693.1]
GH30 (1): ACHMW8_11205 [XJN99140.1]
GH37 (2): ACHMW8_17210 (fragment) [XJN95691.1]; ACHMW8_17220 (fragment) [XJN99721.1]
GH43 (1): ACHMW8_08870 [XJN98774.1]
GH43+CBM91 (4): ACHMW8_08995 [XJN98793.1]; ACHMW8_13855 [XJN99523.1]; ACHMW8_08980 (fragment) [XJN98791.1]; ACHMW8_14115 [XJN95225.1]
GH47 (1): ACHMW8_12405 (fragment) [XJN99668.1]
GH51 (2): ACHMW8_08935 (fragment) [XJN98783.1]; ACHMW8_08990 [XJN99630.1]
GH55 (1): ACHMW8_18265 [XJN95861.1]
GH65 (2): ACHMW8_17980 [XJN95815.1]; ACHMW8_23430 [XJN96695.1]
GH67 (1): ACHMW8_01460 [XJN97624.1]
GH92 (1): ACHMW8_11625 [XJN99209.1]
GH95 (1): ACHMW8_09005 [XJN98794.1]
GH102 (1): ACHMW8_07580 [XJN98570.1]
GH103 (1): ACHMW8_11395 [XJN99172.1]
GH105 (2): ACHMW8_26825 (fragment) [XJN97238.1]; ACHMW8_26820 (fragment) [XJN97237.1]
GH106 (1): ACHMW8_18030 [XJN95825.1]
GH115 (1): ACHMW8_10810 [XJN99081.1]
GH141 (1): ACHMW8_08900 (fragment) [XJN98778.1]
GH146 (3): ACHMW8_17360 (fragment) [XJN95714.1]; ACHMW8_17365 (fragment) [XJN99722.1]; ACHMW8_09010 [XJN98795.1]
GH176 (1): ACHMW8_22610 [XJN96560.1]
GH186 (1): ACHMW8_01520 [XJN97633.1]
GHnc (1): ACHMW8_25255 (fragment) [XJN96995.1]
GT2 (9): ACHMW8_10965 [XJN99106.1]; ACHMW8_01655 [XJN97655.1]; ACHMW8_11330 [XJN99161.1]; ACHMW8_25335 [XJN97005.1]; ACHMW8_07185 [XJN98510.1]; ACHMW8_22505 (fragment) [XJN96546.1]; ACHMW8_01525 (MdoH) [XJN97634.1]; ACHMW8_10990 [XJN99110.1]; ACHMW8_26270 [XJN97147.1]
GT4 (15): ACHMW8_25215 (fragment) [XJN96989.1]; ACHMW8_18170 [XJN95849.1]; ACHMW8_12385 [XJN99322.1]; ACHMW8_21750 [XJN96430.1]; ACHMW8_18165 [XJN95848.1]; ACHMW8_14570 [XJN95293.1]; ACHMW8_24755 [XJN96912.1]; ACHMW8_14290 [XJN95255.1]; ACHMW8_18220 (fragment) [XJN95856.1]; ACHMW8_18105 (fragment) [XJN95837.1]; ACHMW8_25225 [XJN96991.1]; ACHMW8_25230 [XJN96992.1]; ACHMW8_25250 (fragment) [XJN99784.1]; ACHMW8_14355 (fragment) [XJN95264.1]; ACHMW8_14345 [XJN95263.1]
GT9 (2): ACHMW8_11475 [XJN99184.1]; ACHMW8_19540 [XJN96056.1]
GT19 (1): ACHMW8_19240 (LpxB) [XJN96015.1]
GT20 (1): ACHMW8_21330 (OtsA) [XJN99746.1]
GT26 (1): ACHMW8_08360 [XJN99624.1]
GT28 (1): ACHMW8_27625 (MurG) [XJN97353.1]
GT30 (1): ACHMW8_09720 [XJN98910.1]
GT51 (4): ACHMW8_17255 [XJN95696.1]; ACHMW8_11635 [XJN99210.1]; ACHMW8_09835 (MtgA) [XJN98931.1]; ACHMW8_05945 [XJN98336.1]
GT119 (2): ACHMW8_27630 (FtsW) [XJN97354.1]; ACHMW8_16590 (RodA) [XJN95595.1]
GTnc (1): ACHMW8_25220 (fragment) [XJN96990.1]
PL6 (1): ACHMW8_13930 (fragment) [XJN95193.1]
PL10 (1): ACHMW8_16120 [XJN95524.1]
PL17 (1): ACHMW8_13940 [XJN95195.1]
PL38 (2): ACHMW8_13825 [XJN99518.1]; ACHMW8_03190 [XJN97890.1]
CE2 (1): ACHMW8_25500 [XJN97028.1]
CE4 (1): ACHMW8_27890 (PuuE) [XJN97395.1]
CE8 (1): ACHMW8_19850 [XJN96104.1]
CE9 (1): ACHMW8_04280 (NagA) [XJN98074.1]
CE20 (3): ACHMW8_13915 [XJN99531.1]; ACHMW8_08880 (fragment) [XJN99629.1]; ACHMW8_08885 (fragment) [XJN98776.1]
CBM50+CBM50+CBM50 (1): ACHMW8_16350 [XJN95559.1]
CBM91 (1): ACHMW8_02675 [XJN99555.1]

Name of this entry: Caulobacter sp. UC70_42.